# Histidine metabolism - Wallemia mellicola
KEGG pathway wse00340
Organism: Wallemia mellicola (Eukaryotes > Fungi > Basidiomycetes > Wallemiomycetes)
Genes are placed on KEGG's reference pathway by orthology. The organism may not use every step.
Only part of this genome's gene assignments is listed here.
Class: Metabolism > Amino acid metabolism

## Histidine biosynthesis, PRPP => histidine (module M00026, complete in this genome)
1) 5-Phospho-alpha-D-ribose 1-diphosphate <=> 1-(5-Phospho-D-ribosyl)-ATP. 1-(5-Phospho-D-ribosyl)-ATP + Diphosphate <=> ATP + 5-Phospho-alpha-D-ribose 1-diphosphate (R01071, EC 2.4.2.17). Catalysed by ATP phosphoribosyltransferase: WALSEDRAFT_49185.
2) 1-(5-Phospho-D-ribosyl)-ATP => Phosphoribosyl-AMP. 1-(5-Phospho-D-ribosyl)-ATP + H2O <=> Phosphoribosyl-AMP + Diphosphate (R04035, EC 3.6.1.31). Catalysed by phosphoribosyl-ATP pyrophosphohydrolase / phosphoribosyl-AMP cyclohydrolase / histidinol dehydrogenase: WALSEDRAFT_20394.
3) Phosphoribosyl-AMP => 5-(5-Phospho-D-ribosylaminoformimino)-1-(5-phosphoribosyl)-imidazole-4-carboxamide. Phosphoribosyl-AMP + H2O <=> 5-(5-Phospho-D-ribosylaminoformimino)-1-(5-phosphoribosyl)-imidazole-4-carboxamide (R04037, EC 3.5.4.19). Catalysed by phosphoribosyl-ATP pyrophosphohydrolase / phosphoribosyl-AMP cyclohydrolase / histidinol dehydrogenase: WALSEDRAFT_20394.
4) 5-(5-Phospho-D-ribosylaminoformimino)-1-(5-phosphoribosyl)-imidazole-4-carboxamide <=> N-(5'-Phospho-D-1'-ribulosylformimino)-5-amino-1-(5''-phospho-D-ribosyl)-4-imidazolecarboxamide (R04640, EC 5.3.1.16). Catalysed by phosphoribosylformimino-5-aminoimidazole carboxamide ribotide isomerase: WALSEDRAFT_37557.
5) N-(5'-Phospho-D-1'-ribulosylformimino)-5-amino-1-(5''-phospho-D-ribosyl)-4-imidazolecarboxamide => D-erythro-1-(Imidazol-4-yl)glycerol 3-phosphate. N-(5'-Phospho-D-1'-ribulosylformimino)-5-amino-1-(5''-phospho-D-ribosyl)-4-imidazolecarboxamide + L-Glutamine <=> D-erythro-1-(Imidazol-4-yl)glycerol 3-phosphate + 1-(5'-Phosphoribosyl)-5-amino-4-imidazolecarboxamide + L-Glutamate (R04558, EC 4.3.2.10). Catalysed by imidazole glycerol-phosphate synthase: WALSEDRAFT_59342.
6) D-erythro-1-(Imidazol-4-yl)glycerol 3-phosphate => 3-(Imidazol-4-yl)-2-oxopropyl phosphate. D-erythro-1-(Imidazol-4-yl)glycerol 3-phosphate <=> 3-(Imidazol-4-yl)-2-oxopropyl phosphate + H2O (R03457, EC 4.2.1.19). Catalysed by imidazoleglycerol-phosphate dehydratase: WALSEDRAFT_44067.
7) 3-(Imidazol-4-yl)-2-oxopropyl phosphate <=> L-Histidinol phosphate. L-Histidinol phosphate + 2-Oxoglutarate <=> 3-(Imidazol-4-yl)-2-oxopropyl phosphate + L-Glutamate (R03243, EC 2.6.1.9). Catalysed by histidinol-phosphate aminotransferase: WALSEDRAFT_35743.
8) L-Histidinol phosphate => L-Histidinol. L-Histidinol phosphate + H2O <=> L-Histidinol + Orthophosphate (R03013, EC 3.1.3.15). Catalysed by histidinol-phosphatase (PHP family): WALSEDRAFT_69011.
9) L-Histidinol => L-Histidinal. L-Histidinol + NAD+ <=> L-Histidinal + NADH + H+ (R03012, EC 1.1.1.23). Catalysed by phosphoribosyl-ATP pyrophosphohydrolase / phosphoribosyl-AMP cyclohydrolase / histidinol dehydrogenase: WALSEDRAFT_20394.
10) L-Histidinal => L-Histidine. L-Histidinal + H2O + NAD+ <=> L-Histidine + NADH + H+ (R01163, EC 1.1.1.23). Catalysed by phosphoribosyl-ATP pyrophosphohydrolase / phosphoribosyl-AMP cyclohydrolase / histidinol dehydrogenase: WALSEDRAFT_20394.

## Ergothioneine biosynthesis, fungi, histidine => ergothioneine (module M01061, complete in this genome)
1) L-Histidine => Hercynine. L-Histidine + 3 S-Adenosyl-L-methionine + H+ <=> Hercynine + 3 S-Adenosyl-L-homocysteine (R01169, EC 2.1.1.44). Catalysed by L-histidine Nalpha-methyltransferase / hercynylcysteine S-oxide synthase: WALSEDRAFT_60925.
2) Hercynine => S-(Hercyn-2-yl)-L-cysteine S-oxide. Hercynine + L-Cysteine + Oxygen <=> S-(Hercyn-2-yl)-L-cysteine S-oxide + H2O (R11014, EC 1.21.3.10). Catalysed by L-histidine Nalpha-methyltransferase / hercynylcysteine S-oxide synthase: WALSEDRAFT_60925.
3) S-(Hercyn-2-yl)-L-cysteine S-oxide => Ergothioneine. S-(Hercyn-2-yl)-L-cysteine S-oxide + Reduced acceptor <=> Ergothioneine + Pyruvate + Ammonia + Acceptor (R11023, EC 4.4.1.36). Catalysed by hercynylcysteine S-oxide lyase: WALSEDRAFT_34212.

## Further reactions
  Imidazole-4-acetaldehyde => Imidazole-4-acetate. Imidazole-4-acetaldehyde + NAD+ + H2O <=> Imidazole-4-acetate + NADH + H+ (R04065, EC 1.2.1.3). Catalysed by aldehyde dehydrogenase (NAD+): WALSEDRAFT_31145, WALSEDRAFT_46613, WALSEDRAFT_54711.
  Carnosine => beta-Alanyl-N(pi)-methyl-L-histidine. S-Adenosyl-L-methionine + Carnosine <=> S-Adenosyl-L-homocysteine + beta-Alanyl-N(pi)-methyl-L-histidine (R02144, EC 2.1.1.22). Catalysed by carnosine N-methyltransferase: WALSEDRAFT_59442.

## Modules complete in this genome
  Histidine biosynthesis, PRPP => histidine (M00026)
  Ergothioneine biosynthesis, fungi, histidine => ergothioneine (M01061)
